Organism: Prodigiosinella confusarubida. Proteins placed by automatic annotation (unreviewed entries).

Sub-pathway: UDP-N-acetyl-alpha-D-glucosamine from N-acetyl-alpha-D-glucosamine 1-phosphate
Step 1 of 1: UDP-N-acetylglucosamine diphosphorylase (EC 2.7.7.23); glucosamine-1-phosphate N-acetyltransferase (EC 2.3.1.157). Genes: glmU (Ser39006_002565, A0A2I5T2K6)
  N-acetyl-alpha-D-glucosamine 1-phosphate + UTP + H(+) = UDP-N-acetyl-alpha-D-glucosamine + diphosphate [RHEA:13509]
  alpha-D-glucosamine 1-phosphate + acetyl-CoA = N-acetyl-alpha-D-glucosamine 1-phosphate + CoA + H(+) [RHEA:13725]

Pathway: UDP-N-acetyl-alpha-D-glucosamine biosynthesis (nucleotide-sugar biosynthesis) in Prodigiosinella confusarubida.
